Path2Models BMID000000140497: Fatty acid biosynthesis
Organism: Krokinobacter sp. (strain 4H-3-7-5)
45 reactions and 20 genes.
The model assigns no subsystems; reactions are grouped by the KEGG pathway of their KEGG reaction, so a group may be only a fragment of its pathway. Arrows are two-way because the pipeline did not curate directions.

reaction | equation | compartment | EC | gene rule | PMID
Hexadecanoyl-[acyl-carrier protein]:malonyl-CoA C-acyltransferase(decarboxylating, oxoacyl- and enoyl-reducing) | H(+) + NADH(2-) + trans-Hexadec-2-enoyl-[acp] <-> NAD(+) + palmitoyl-[acyl-carrier protein] | intracellular | 1.3.1.9, 2.3.1.86 | Krodi_0023 or Krodi_0420 | -
R07762 | CO(2) + 3-Oxostearoyl-[acp] + holo-[acyl-carrier protein] <-> carboxyacetyl-[acyl-carrier protein] + palmitoyl-[acyl-carrier protein] | intracellular | 2.3.1.179, 2.3.1.199, 2.3.1.41 | Krodi_1102 | -
Hexadecanoyl-[acyl-carrier protein:malonyl-CoA C-acyltransferase(decarboxylating, oxoacyl- and enoyl-reducing and thioester-hydrolysing) | H(+) + trans-Hexadec-2-enoyl-[acp] + NADPH <-> NADP(+) + palmitoyl-[acyl-carrier protein] | intracellular | 1.3.1.10, 2.3.1.85 | Krodi_0023 or Krodi_0420 | -
R07763 | H(+) + 3-Oxostearoyl-[acp] + NADPH <-> 3-Hydroxyoctadecanoyl-[acp] + NADP(+) | intracellular | 1.1.1.100 | Krodi_1915 or Krodi_2550 or Krodi_2983 | -
R07764 | H2O + (2E)-Octadecenoyl-[acp] <-> 3-Hydroxyoctadecanoyl-[acp] | intracellular | 4.2.1.134 | Krodi_2527 | -
(3R)-3-Hydroxypalmitoyl-[acyl-carrier-protein]:NADP+ oxidoreductase | H(+) + 3-oxopalmitoyl-[acyl-carrier protein] + NADPH <-> (3R)-3-Hydroxypalmitoyl-[acyl-carrier protein] + NADP(+) | intracellular | 1.1.1.100, 2.3.1.85, 2.3.1.86 | Krodi_1915 or Krodi_2550 or Krodi_2983 | -
(3R)-3-Hydroxypalmitoyl-[acyl-carrier-protein] hydro-lyase | H2O + trans-Hexadec-2-enoyl-[acp] <-> (3R)-3-Hydroxypalmitoyl-[acyl-carrier protein] | intracellular | 2.3.1.85, 2.3.1.86, 4.2.1.59, 4.2.1.61 | Krodi_2527 or Krodi_2544 | -
(3R)-3-Hydroxytetradecanoyl-[acyl-carrier-protein]:NADP+ oxidoreductase | H(+) + 3-Oxotetradecanoyl-[acp] + NADPH <-> (3R)-3-Hydroxytetradecanoyl-[acyl-carrier protein] + NADP(+) | intracellular | 1.1.1.100, 2.3.1.85, 2.3.1.86 | Krodi_1915 or Krodi_2550 or Krodi_2983 | -
(3R)-3-Hydroxypalmitoyl-[acyl-carrier-protein] hydro-lyase | H2O + trans-Tetradec-2-enoyl-[acp] <-> (3R)-3-Hydroxytetradecanoyl-[acyl-carrier protein] | intracellular | 2.3.1.85, 2.3.1.86, 4.2.1.59, 4.2.1.61 | Krodi_2527 or Krodi_2544 | -
(3R)-3-Hydroxydodecanoyl-[acyl-carrier-protein]:NADP+ oxidoreductase | H(+) + 3-Oxododecanoyl-[acp] + NADPH <-> (R)-3-Hydroxydodecanoyl-[acp] + NADP(+) | intracellular | 1.1.1.100, 2.3.1.85, 2.3.1.86 | Krodi_1915 or Krodi_2550 or Krodi_2983 | -
(3R)-3-Hydroxybutanoyl-[acyl-carrier-protein] hydro-lyase | H2O + trans-Dodec-2-enoyl-[acp] <-> (R)-3-Hydroxydodecanoyl-[acp] | intracellular | 2.3.1.85, 2.3.1.86, 4.2.1.58, 4.2.1.59, 4.2.1.60, 4.2.1.61 | Krodi_2527 or Krodi_2544 | -
(3R)-3-Hydroxydecanoyl-[acyl-carrier-protein]:NADP+ oxidoreductase | H(+) + 3-Oxodecanoyl-[acp] + NADPH <-> (3R)-3-Hydroxydecanoyl-[acyl-carrier protein] + NADP(+) | intracellular | 1.1.1.100, 2.3.1.85, 2.3.1.86 | Krodi_1915 or Krodi_2550 or Krodi_2983 | -
(3R)-3-Hydroxybutanoyl-[acyl-carrier-protein] hydro-lyase | H2O + trans-Dec-2-enoyl-[acp] <-> (3R)-3-Hydroxydecanoyl-[acyl-carrier protein] | intracellular | 2.3.1.85, 2.3.1.86, 4.2.1.58, 4.2.1.59, 4.2.1.60, 4.2.1.61 | Krodi_2527 or Krodi_2544 | -
(3R)-3-Hydroxyoctanoyl-[acyl-carrier-protein]:NADP+ oxidoreductase | H(+) + 3-Oxooctanoyl-[acp] + NADPH <-> (3R)-3-Hydroxyoctanoyl-[acyl-carrier protein] + NADP(+) | intracellular | 1.1.1.100, 2.3.1.85, 2.3.1.86 | Krodi_1915 or Krodi_2550 or Krodi_2983 | -
(3R)-3-Hydroxybutanoyl-[acyl-carrier-protein] hydro-lyase | H2O + trans-Oct-2-enoyl-[acp] <-> (3R)-3-Hydroxyoctanoyl-[acyl-carrier protein] | intracellular | 2.3.1.85, 2.3.1.86, 4.2.1.58, 4.2.1.59, 4.2.1.61 | Krodi_2527 or Krodi_2544 | -
(3R)-3-Hydroxyhexanoyl-[acyl-carrier-protein]:NADP+ oxidoreductase | H(+) + 3-Oxohexanoyl-[acp] + NADPH <-> (R)-3-Hydroxyhexanoyl-[acp] + NADP(+) | intracellular | 1.1.1.100, 2.3.1.85, 2.3.1.86 | Krodi_1915 or Krodi_2550 or Krodi_2983 | -
(3R)-3-Hydroxybutanoyl-[acyl-carrier-protein] hydro-lyase | H2O + trans-Hex-2-enoyl-[acp] <-> (R)-3-Hydroxyhexanoyl-[acp] | intracellular | 2.3.1.85, 2.3.1.86, 4.2.1.58, 4.2.1.59 | Krodi_2527 or Krodi_2544 | -
(3R)-3-Hydroxybutanoyl-[acyl-carrier protein]:NADP+ oxidoreductase | H(+) + acetoacetyl-[acyl-carrier protein] + NADPH <-> NADP(+) + (3R)-3-Hydroxybutanoyl-[acyl-carrier protein] | intracellular | 1.1.1.100, 2.3.1.85, 2.3.1.86 | Krodi_1915 or Krodi_2550 or Krodi_2983 | -
(3R)-3-Hydroxybutanoyl-[acyl-carrier-protein] hydro-lyase | H2O + But-2-enoyl-[acyl-carrier protein] <-> (3R)-3-Hydroxybutanoyl-[acyl-carrier protein] | intracellular | 4.2.1.58, 4.2.1.59 | Krodi_2527 or Krodi_2544 | -
Tetradecanoyl-[acyl-carrier protein]:malonyl-CoA C-acyltransferase(decarboxylating, oxoacyl- and enoyl-reducing and thioester-hydrolysing) | H(+) + trans-Tetradec-2-enoyl-[acp] + NADPH <-> NADP(+) + myristoyl-[acyl-carrier protein] | intracellular | 1.3.1.10, 2.3.1.85 | Krodi_0023 or Krodi_0420 | -
Tetradecanoyl-[acyl-carrier protein]:malonyl-CoA C-acyltransferase(decarboxylating, oxoacyl- and enoyl-reducing) | H(+) + NADH(2-) + trans-Tetradec-2-enoyl-[acp] <-> myristoyl-[acyl-carrier protein] + NAD(+) | intracellular | 1.3.1.9, 2.3.1.86 | Krodi_0023 or Krodi_0420 | -
Tetradecanoyl-[acyl-carrier protein]:malonyl-[acyl-carrier-protein] C-acyltransferase (decarboxylating) | CO(2) + 3-oxopalmitoyl-[acyl-carrier protein] + holo-[acyl-carrier protein] <-> carboxyacetyl-[acyl-carrier protein] + myristoyl-[acyl-carrier protein] | intracellular | 2.3.1.179, 2.3.1.180, 2.3.1.41, 2.3.1.85, 2.3.1.86 | Krodi_1102 | -
Acyl-[acyl-carrier-protein]:malonyl-[acyl-carrier-protein] C-acyltransferase (decarboxylating) | acetyl-[acyl-carrier protein] + carboxyacetyl-[acyl-carrier protein] <-> acetoacetyl-[acyl-carrier protein] + CO(2) + holo-[acyl-carrier protein] | intracellular | 2.3.1.179, 2.3.1.180, 2.3.1.41, 2.3.1.85, 2.3.1.86 | Krodi_0168 or Krodi_0564 or Krodi_0663 or Krodi_1102 | -
acetyl-CoA:[acyl-carrier-protein] S-acetyltransferase | CoA + acetyl-[acyl-carrier protein] <-> acetyl-CoA(4-) + holo-[acyl-carrier protein] | intracellular | 2.3.1.179, 2.3.1.180, 2.3.1.38, 2.3.1.41, 2.3.1.85, 2.3.1.86 | Krodi_0168 or Krodi_0564 or Krodi_0663 | -
dodecanoyl-[acyl-carrier-protein]:malonyl-[acyl-carrier-protein] C-acyltransferase (decarboxylating) | CO(2) + 3-Oxotetradecanoyl-[acp] + holo-[acyl-carrier protein] <-> carboxyacetyl-[acyl-carrier protein] + a dodecanoyl-[acp] | intracellular | 2.3.1.179, 2.3.1.180, 2.3.1.41, 2.3.1.85, 2.3.1.86 | Krodi_1102 | -
Dodecanoyl-[acyl-carrier protein]:malonyl-CoA C-acyltransferase(decarboxylating, oxoacyl- and enoyl-reducing) | H(+) + NADH(2-) + trans-Dodec-2-enoyl-[acp] <-> a dodecanoyl-[acp] + NAD(+) | intracellular | 1.3.1.9, 2.3.1.86 | Krodi_0023 or Krodi_0420 | -
Dodecanoyl-[acyl-carrier protein]: malonyl-CoA C-acyltransferase(decarboxylating, oxoacyl- and enoyl-reducing and thioester-hydrolysing) | H(+) + trans-Dodec-2-enoyl-[acp] + NADPH <-> NADP(+) + a dodecanoyl-[acp] | intracellular | 1.3.1.10, 2.3.1.85 | Krodi_0023 or Krodi_0420 | -
Dodecanoyl-[acyl-carrier-protein] hydrolase | H2O + a dodecanoyl-[acp] <-> H(+) + laurate + holo-[acyl-carrier protein] | intracellular | 3.1.2.14, 3.1.2.21 | - | -
Decanoyl-[acyl-carrier protein]:malonyl-[acyl-carrier-protein] C-acyltransferase (decarboxylating) | CO(2) + 3-Oxododecanoyl-[acp] + holo-[acyl-carrier protein] <-> decanoyl-[acyl-carrier protein] + carboxyacetyl-[acyl-carrier protein] | intracellular | 2.3.1.179, 2.3.1.180, 2.3.1.41, 2.3.1.85, 2.3.1.86 | Krodi_1102 | -
Decanoyl-[acyl-carrier protein]:malonyl-CoA C-acyltransferase(decarboxylating, oxoacyl- and enoyl-reducing) | H(+) + NADH(2-) + trans-Dec-2-enoyl-[acp] <-> decanoyl-[acyl-carrier protein] + NAD(+) | intracellular | 1.3.1.9, 2.3.1.86 | Krodi_0023 or Krodi_0420 | -
Decanoyl-[acyl-carrier protein]:malonyl-CoA C-acyltransferase(decarboxylating, oxoacyl- and enoyl-reducing and thioester-hydrolysing) | H(+) + trans-Dec-2-enoyl-[acp] + NADPH <-> decanoyl-[acyl-carrier protein] + NADP(+) | intracellular | 1.3.1.10, 2.3.1.85 | Krodi_0023 or Krodi_0420 | -
Octanoyl-[acyl-carrier protein]:malonyl-CoA C-acyltransferase(decarboxylating, oxoacyl- and enoyl-reducing and thioester-hydrolysing) | H(+) + trans-Oct-2-enoyl-[acp] + NADPH <-> NADP(+) + octanoyl-[acyl-carrier protein] | intracellular | 1.3.1.10, 2.3.1.85 | Krodi_0023 or Krodi_0420 | -
Hexanoyl-[acyl-carrier protein]:oxoacyl- and enoyl-reducing and thioester-hydrolysing) | H(+) + trans-Hex-2-enoyl-[acp] + NADPH <-> Hexanoyl-[acp] + NADP(+) | intracellular | 1.3.1.10, 2.3.1.85 | Krodi_0023 or Krodi_0420 | -
Hexanoyl-[acyl-carrier protein]:malonyl-CoA C-acyltransferase(decarboxylating, oxoacyl- and enoyl-reducing) | H(+) + NADH(2-) + trans-Hex-2-enoyl-[acp] <-> Hexanoyl-[acp] + NAD(+) | intracellular | 1.3.1.9, 2.3.1.86 | Krodi_0023 or Krodi_0420 | -
hexanoyl-[acyl-carrier protein]:malonyl-[acyl-carrier-protein] C-acyltransferase (decarboxylating) | CO(2) + 3-Oxooctanoyl-[acp] + holo-[acyl-carrier protein] <-> carboxyacetyl-[acyl-carrier protein] + Hexanoyl-[acp] | intracellular | 2.3.1.179, 2.3.1.180, 2.3.1.41, 2.3.1.85, 2.3.1.86 | Krodi_1102 | -
Octanoyl-[acyl-carrier protein]:malonyl-[acyl-carrier-protein] C-acyltransferase (decarboxylating) | CO(2) + 3-Oxodecanoyl-[acp] + holo-[acyl-carrier protein] <-> carboxyacetyl-[acyl-carrier protein] + octanoyl-[acyl-carrier protein] | intracellular | 2.3.1.179, 2.3.1.180, 2.3.1.41, 2.3.1.85, 2.3.1.86 | Krodi_1102 | -
butyryl-[acyl-carrier protein]:malonyl-[acyl-carrier-protein] C-acyltransferase (decarboxylating) | CO(2) + 3-Oxohexanoyl-[acp] + holo-[acyl-carrier protein] <-> carboxyacetyl-[acyl-carrier protein] + Butyryl-[acp] | intracellular | 2.3.1.179, 2.3.1.180, 2.3.1.41, 2.3.1.85, 2.3.1.86 | Krodi_1102 | -
Butyryl-[acyl-carrier protein]:malonyl-CoA C-acyltransferase(decarboxylating, oxoacyl- and enoyl-reducing) | H(+) + NADH(2-) + But-2-enoyl-[acyl-carrier protein] <-> Butyryl-[acp] + NAD(+) | intracellular | 1.3.1.9, 2.3.1.86 | Krodi_0023 or Krodi_0420 | -
Butyryl-[acyl-carrier protein]:malonyl-CoA C-acyltransferase(decarboxylating, oxoacyl- and enoyl-reducing and thioester-hydrolysing) | H(+) + But-2-enoyl-[acyl-carrier protein] + NADPH <-> Butyryl-[acp] + NADP(+) | intracellular | 1.3.1.10 | Krodi_0023 or Krodi_0420 | -
Octanoyl-[acyl-carrier protein]:malonyl-CoA C-acyltransferase(decarboxylating, oxoacyl- and enoyl-reducing) | H(+) + NADH(2-) + trans-Oct-2-enoyl-[acp] <-> NAD(+) + octanoyl-[acyl-carrier protein] | intracellular | 1.3.1.9, 2.3.1.86 | Krodi_0023 or Krodi_0420 | -
R07765 | H(+) + NADH(2-) + (2E)-Octadecenoyl-[acp] <-> Octadecanoyl-[acyl-carrier protein] + NAD(+) | intracellular | 1.3.1.93 | Krodi_0420 or Krodi_0023 | -
Acyl-[acyl-carrier-protein],hydrogen-donor:oxygen oxidoreductase | Oleoyl-[acyl-carrier protein] + 2 H2O + an oxidized electron acceptor <-> Octadecanoyl-[acyl-carrier protein] + AH2 + dioxygen | intracellular | 1.14.19.2 | Krodi_2702 | -
Malonyl-CoA:[acyl-carrier-protein] S-malonyltransferase | CoA + carboxyacetyl-[acyl-carrier protein] <-> malonyl-CoA(5-) + holo-[acyl-carrier protein] | intracellular | 2.3.1.0, 2.3.1.39, 2.3.1.85, 2.3.1.86 | Krodi_0788 | -
Acetyl-CoA:carbon-dioxide ligase (ADP-forming) | H(+) + malonyl-CoA(5-) + ADP + phosphate <-> acetyl-CoA(4-) + ATP + bicarbonate | intracellular | 6.4.1.2 | Krodi_0487 or Krodi_0661 or Krodi_0662 or Krodi_0904 or Krodi_1798 | -
Palmitate:CoA ligase (AMP-forming) | diphosphate(3-) + AMP + palmitoyl-CoA <-> palmitate + CoA + ATP | intracellular | 6.2.1.12, 6.2.1.3 | Krodi_0956 or Krodi_2733 | -

Genes: Krodi_0023, Krodi_0420, Krodi_2527, Krodi_1102, Krodi_1915, Krodi_2550, Krodi_2983, Krodi_0168, Krodi_0564, Krodi_0663, Krodi_2544, Krodi_0788, Krodi_0956, Krodi_2733, Krodi_0487, Krodi_0661, Krodi_0662, Krodi_0904, Krodi_1798, Krodi_2702